Path2Models BMID000000140919: Lipoic acid metabolism
Organism: Xenopus laevis
3 reactions and 2 genes.
The model assigns no subsystems; reactions are grouped by the KEGG pathway of their KEGG reaction, so a group may be only a fragment of its pathway. Arrows are two-way because the pipeline did not curate directions.

1. octanoyl-[acp]:sulfur sulfurtransferase, EC 2.8.1.8
   2 5'-deoxyadenosine + 2 L-methionine zwitterion + Lipoyl-[acp] <=> 2 S-adenosyl-L-methionine + 2 a sulfur acceptor + octanoyl-[acyl-carrier protein]  (intracellular)
   Genes: lias.S

2. protein N6-(octanoyl)lysine:sulfur sulfurtransferase, EC 2.8.1.8
   2 5'-deoxyadenosine + 2 L-methionine zwitterion + a [lipoyl-carrier protein] N6-lipoyl-L-lysine <=> 2 S-adenosyl-L-methionine + Protein N6-(octanoyl)lysine + 2 a sulfur acceptor  (intracellular)
   Genes: lias.S

3. R07771, EC 2.7.7.63
   AMP + a [lipoyl-carrier protein] N6-lipoyl-L-lysine <=> lipoyl-AMP(1-) + apoprotein  (intracellular)
   Genes: lipt1.L

Genes: lias.S, lipt1.L